DNA replication in Bremerella volcania

Class: Genetic information processing. Proteins placed by automatic annotation (unreviewed entries).

Member: ribonucleoside-diphosphate reductase (EC 1.17.4.1). Genes: nrdB (Pan97_22890, A0A518C7Q8), nrdA (Pan97_22880, A0A518C7R1)
  a 2'-deoxyribonucleoside 5'-diphosphate + [thioredoxin]-disulfide + H2O = a ribonucleoside 5'-diphosphate + [thioredoxin]-dithiol [RHEA:23252]
